Oxidative phosphorylation in Pomatorhinus ruficollis

Class: Energy metabolism. Proteins placed by automatic annotation (unreviewed entries).

Member: cytochrome-c oxidase (EC 7.1.1.9). Genes: Coi (PORRUF_R14957, A0A7L4JGD8)
  4 Fe(II)-[cytochrome c] + O2 + 8 H(+)(in) = 4 Fe(III)-[cytochrome c] + 2 H2O + 4 H(+)(out) [RHEA:11436]
Other members. Genes: Cox7c (PORRUF_R05531, A0A7L4J297), Cox7b (PORRUF_R10640, A0A7L4J4G8), Cox5a (PORRUF_R07841, A0A7L4JBK1), Cox4i1 (PORRUF_R01372, A0A7L4JBY0), Cox8c (PORRUF_R12407, A0A7L4JGI9)
